Pathway: Fatty acid biosynthesis - Microbacterium schleiferi
KEGG pathway msf00061
Organism: Microbacterium schleiferi (Prokaryotes > Bacteria > Actinomycetota > Microbacterium)
Genes are placed on KEGG's reference pathway by orthology. The organism may not use every step.
Class: Metabolism > Lipid metabolism

## Fatty acid biosynthesis, initiation (module M00082, partly present)
Step 1: Acetyl-CoA <=> Malonyl-CoA. ATP + Acetyl-CoA + HCO3- <=> ADP + Orthophosphate + Malonyl-CoA (R00742, EC 6.4.1.2). Catalysed by acetyl-CoA/propionyl-CoA/long-chain acyl-CoA carboxylase, biotin carboxylase, biotin carboxyl carrier protein: IT882_03585.
Step 2: Malonyl-CoA => Malonyl-[acyl-carrier protein]. Malonyl-CoA + Acyl-carrier protein <=> CoA + Malonyl-[acyl-carrier protein] (R01626, EC 2.3.1.39). Catalysed by [acyl-carrier-protein] S-malonyltransferase: IT882_08205.
Step 3: From the substrate of step 1: Acetyl-CoA => Acetyl-[acyl-carrier protein]. Reaction R01624. No gene is listed for this step.
Step 4: Acetyl-[acyl-carrier protein] + Malonyl-[acyl-carrier protein] => Acetoacetyl-[acp]. Reaction R04355. No gene is listed for this step.
- Alternative to steps 3-4: Acetyl-CoA + Malonyl-[acyl-carrier protein] => Acetoacetyl-[acp]. Acetyl-CoA + Malonyl-[acyl-carrier protein] <=> Acetoacetyl-[acp] + CoA + CO2 (R10707, EC 2.3.1.180). Catalysed by 3-oxoacyl-[acyl-carrier-protein] synthase III: IT882_08210.

## Further reactions
- Acetoacetyl-[acp] <=> (3R)-3-Hydroxybutanoyl-[acyl-carrier protein]. (3R)-3-Hydroxybutanoyl-[acyl-carrier protein] + NADP+ <=> Acetoacetyl-[acp] + NADPH + H+ (R04533, EC 1.1.1.100). Catalysed by 3-oxoacyl-[acyl-carrier protein] reductase: IT882_06200, IT882_07385, IT882_08680, IT882_11500.
- 3-Oxohexanoyl-[acp] <=> (3R)-3-Hydroxyhexanoyl-[acyl-carrier protein]. (3R)-3-Hydroxyhexanoyl-[acyl-carrier protein] + NADP+ <=> 3-Oxohexanoyl-[acp] + NADPH + H+ (R04953, EC 1.1.1.100). Catalysed by 3-oxoacyl-[acyl-carrier protein] reductase: IT882_06200, IT882_07385, IT882_08680, IT882_11500.
- 3-Oxooctanoyl-[acp] <=> (3R)-3-Hydroxyoctanoyl-[acyl-carrier protein]. (3R)-3-Hydroxyoctanoyl-[acyl-carrier protein] + NADP+ <=> 3-Oxooctanoyl-[acp] + NADPH + H+ (R04536, EC 1.1.1.100). Catalysed by 3-oxoacyl-[acyl-carrier protein] reductase: IT882_06200, IT882_07385, IT882_08680, IT882_11500.
- 3-Oxodecanoyl-[acp] <=> (3R)-3-Hydroxydecanoyl-[acyl-carrier protein]. (3R)-3-Hydroxydecanoyl-[acyl-carrier protein] + NADP+ <=> 3-Oxodecanoyl-[acp] + NADPH (R04534, EC 1.1.1.100). Catalysed by 3-oxoacyl-[acyl-carrier protein] reductase: IT882_06200, IT882_07385, IT882_08680, IT882_11500.
- 3-Oxododecanoyl-[acp] <=> (3R)-3-Hydroxydodecanoyl-[acyl-carrier protein]. (3R)-3-Hydroxydodecanoyl-[acyl-carrier protein] + NADP+ <=> 3-Oxododecanoyl-[acp] + NADPH + H+ (R04964, EC 1.1.1.100). Catalysed by 3-oxoacyl-[acyl-carrier protein] reductase: IT882_06200, IT882_07385, IT882_08680, IT882_11500.
- 3-Oxotetradecanoyl-[acp] <=> (3R)-3-Hydroxytetradecanoyl-[acyl-carrier protein]. (3R)-3-Hydroxytetradecanoyl-[acyl-carrier protein] + NADP+ <=> 3-Oxotetradecanoyl-[acp] + NADPH + H+ (R04566, EC 1.1.1.100). Catalysed by 3-oxoacyl-[acyl-carrier protein] reductase: IT882_06200, IT882_07385, IT882_08680, IT882_11500.
- 3-Oxohexadecanoyl-[acp] <=> (3R)-3-Hydroxypalmitoyl-[acyl-carrier protein]. (3R)-3-Hydroxypalmitoyl-[acyl-carrier protein] + NADP+ <=> 3-Oxohexadecanoyl-[acp] + NADPH + H+ (R04543, EC 1.1.1.100). Catalysed by 3-oxoacyl-[acyl-carrier protein] reductase: IT882_06200, IT882_07385, IT882_08680, IT882_11500.
- Hexadecanoic acid => Palmitoyl-CoA. ATP + Hexadecanoic acid + CoA <=> AMP + Palmitoyl-CoA + Diphosphate (R01280, EC 6.2.1.3). Catalysed by long-chain-fatty-acid---CoA ligase: IT882_06100, IT882_08925.
- 3-Oxoacyl-[acyl-carrier protein] <=> (3R)-3-Hydroxyacyl-[acyl-carrier protein]. (3R)-3-Hydroxyacyl-[acyl-carrier protein] + NADP+ <=> 3-Oxoacyl-[acyl-carrier protein] + NADPH + H+ (R02767, EC 1.1.1.100). Catalysed by 3-oxoacyl-[acyl-carrier protein] reductase: IT882_06200, IT882_07385, IT882_08680, IT882_11500.
- 3-Oxostearoyl-[acp] <=> (3R)-3-Hydroxyoctadecanoyl-[acyl-carrier protein]. 3-Oxostearoyl-[acp] + NADPH + H+ <=> (3R)-3-Hydroxyoctadecanoyl-[acyl-carrier protein] + NADP+ (R07763, EC 1.1.1.100). Catalysed by 3-oxoacyl-[acyl-carrier protein] reductase: IT882_06200, IT882_07385, IT882_08680, IT882_11500.
- Long-chain fatty acid => Long-chain acyl-CoA. ATP + Long-chain fatty acid + CoA <=> AMP + Diphosphate + Long-chain acyl-CoA (R00390, EC 6.2.1.3). Catalysed by long-chain-fatty-acid---CoA ligase: IT882_06100, IT882_08925.

## Other genes on the map
- IT882_08215: acyl carrier protein [K02078]

## Modules complete in this genome
- beta-Oxidation, acyl-CoA synthesis (M00086)
